A KEGG organism pathway
Organism: Clostridium fermenticellae (Prokaryotes > Bacteria > Clostridia > Clostridium)
Genes are placed on KEGG's reference pathway by orthology. The organism may not use every step.

## Reactions
  L-Tyrosine <=> 3-(4-Hydroxyphenyl)pyruvate. L-Tyrosine + 2-Oxoglutarate <=> 3-(4-Hydroxyphenyl)pyruvate + L-Glutamate (R00734, EC 2.6.1.1, 2.6.1.9). Catalysed by aspartate aminotransferase: D4Z93_11150, D4Z93_05980; histidinol-phosphate aminotransferase: hisC (D4Z93_07585), hisC (D4Z93_06025); aspartate aminotransferase: D4Z93_02175, D4Z93_11895.
  Prephenate => 3-(4-Hydroxyphenyl)pyruvate. Prephenate + NAD+ <=> 3-(4-Hydroxyphenyl)pyruvate + CO2 + NADH + H+ (R01728, EC 1.3.1.12). Catalysed by prephenate dehydrogenase: D4Z93_07915.

Name of this pathway: Novobiocin biosynthesis - Clostridium fermenticellae
KEGG pathway cfer00401
Class: Metabolism > Biosynthesis of other secondary metabolites
